NAD biosynthesis in Proteiniphilum saccharofermentans M36

Genome GCF_900095135.1 (Bacteroidota); 6 of 9 orthologous groups present.

- NadB, Aspartate oxidase (COG0029; EC 1.4.3.16): PSM36_RS01730 (WP_076928517.1, 526 aa)
  L-aspartate + O2 = iminosuccinate + H2O2
- NadA, Quinolinate synthase (COG0379; EC 2.5.1.72): PSM36_RS00020 (WP_076928239.1, 314 aa)
  iminosuccinate + dihydroxyacetone phosphate = quinolinate + phosphate + 2 H2O + H(+)
- NadC, Nicotinate-nucleotide pyrophosphorylase (COG0157; EC 2.4.2.19): PSM36_RS12945 (WP_076931287.1, 284 aa)
  nicotinate beta-D-ribonucleotide + CO2 + diphosphate = quinolinate + 5-phospho-alpha-D-ribose 1-diphosphate + 2 H(+)
- PncB, Nicotinate phosphoribosyltransferase (COG1488; EC 6.3.4.21): PSM36_RS10455 (WP_076930850.1, 390 aa)
  5-phospho-alpha-D-ribose 1-diphosphate + nicotinate + ATP + H2O = nicotinate beta-D-ribonucleotide + ADP + phosphate + diphosphate
- NadD, Nicotinate mononucleotide adenylyltransferase (COG1057; EC 2.7.7.18): PSM36_RS03420 (WP_076932016.1, 194 aa)
  nicotinate beta-D-ribonucleotide + ATP + H(+) = deamido-NAD(+) + diphosphate
- NadE, NAD+ synthase (COG0171; EC 6.3.1.5): PSM36_RS15100 (WP_154671046.1, 658 aa)
  deamido-NAD(+) + NH4(+) + ATP = AMP + diphosphate + NAD(+) + H(+)
Not found in this genome: NadR (COG1056), PncC (COG1546), NadR3 (COG3172)
